AMP biosynthesis via de novo pathway in Candidatus Symbiobacter mobilis CR

Class: Purine metabolism. Proteins placed by automatic annotation (unreviewed entries).

Sub-pathway: AMP from IMP
Step 1 of 2: adenylosuccinate synthase (EC 6.3.4.4). Genes: purA (Cenrod_2000, U5NCV6)
  IMP + L-aspartate + GTP = N(6)-(1,2-dicarboxyethyl)-AMP + GDP + phosphate + 2 H(+) [RHEA:15753]
Step 2 of 2: adenylosuccinate lyase (EC 4.3.2.2). Genes: purB (Cenrod_0313, U5N521)
  N(6)-(1,2-dicarboxyethyl)-AMP = fumarate + AMP [RHEA:16853]
  (2S)-2-[5-amino-1-(5-phospho-beta-D-ribosyl)imidazole-4-carboxamido]succinate = 5-amino-1-(5-phospho-beta-D-ribosyl)imidazole-4-carboxamide + fumarate [RHEA:23920]
